Organism: Arthrobacter psychrochitiniphilus. Proteins placed by automatic annotation (unreviewed entries).

Member: glycerol-3-phosphate dehydrogenase [NAD(P)(+)] (EC 1.1.1.94); glycerol-3-phosphate dehydrogenase (NAD(+)) (EC 1.1.1.8). Genes: gpsA (CVS29_16175, A0A2V3DPN3)
  sn-glycerol 3-phosphate + NAD(+) = dihydroxyacetone phosphate + NADH + H(+) [RHEA:11092]
  sn-glycerol 3-phosphate + NADP(+) = dihydroxyacetone phosphate + NADPH + H(+) [RHEA:11096]

Pathway: glycerophospholipid metabolism (membrane lipid metabolism) in Arthrobacter psychrochitiniphilus.
